L-arabinose degradation via L-ribulose in Anoxybacteroides tepidamans

Class: Carbohydrate degradation. Proteins placed by automatic annotation (unreviewed entries).

Sub-pathway: D-xylulose 5-phosphate from L-arabinose (bacterial route)
Step 1 of 3: L-arabinose isomerase (EC 5.3.1.4). Genes: araA (HNQ34_002522, A0A7W8MWJ5)
  beta-L-arabinopyranose = L-ribulose [RHEA:14821]
Step 2 of 3: ribulokinase (EC 2.7.1.16). Genes: araB (HNQ34_002521, A0A7W8IRJ2)
  L-ribulose + ATP = L-ribulose 5-phosphate + ADP + H(+) [RHEA:22072]
  D-ribulose + ATP = D-ribulose 5-phosphate + ADP + H(+) [RHEA:17601]
